One subsystem of EMBL GEMs Anaerobacillus alkalilacustris DSM 18345, a genome-scale metabolic model of Anaerobacillus alkalilacustris DSM 18345: 18 reactions and 22 genes.
The model file names no subsystems; reactions are grouped by the subsystem or pathway that their identifiers have in BiGG, VMH, KEGG or MetaCyc, so a group may be only a fragment of its pathway.

reaction | equation | compartment | EC | gene rule | PMID
3-deoxy-D-arabino-heptulosonate 7-phosphate synthetase | D-Erythrose 4-phosphate + H2O + Phosphoenolpyruvate => 2-Dehydro-3-deoxy-D-arabino-heptonate 7-phosphate + Phosphate | cytosol | 2.5.1.54 | WP_071310120.1 | -
3-dehydroquinate synthase | 2-Dehydro-3-deoxy-D-arabino-heptonate 7-phosphate => 3-Dehydroquinate + Phosphate | cytosol | 4.2.3.4 | WP_071308979.1 | -
3-dehydroquinate dehydratase, irreversible | 3-Dehydroquinate => 3-Dehydroshikimate + H2O | cytosol | 4.2.1.10 | WP_071310503.1 | -
Shikimate dehydrogenase | 3-Dehydroshikimate + H+ + NADPH <=> NADP+ + Shikimate | cytosol | 1.1.1.282 | WP_071308647.1 | -
Shikimate kinase | ATP + Shikimate => ADP + H+ + Shikimate 5-phosphate | cytosol | 2.7.1.71 | WP_071309451.1 | -
3-phosphoshikimate 1-carboxyvinyltransferase | Phosphoenolpyruvate + Shikimate 5-phosphate <=> 5-O-(1-Carboxyvinyl)-3-phosphoshikimate + Phosphate | cytosol | 2.5.1.19 | WP_071308969.1 | -
Chorismate synthase | 5-O-(1-Carboxyvinyl)-3-phosphoshikimate => Chorismate + Phosphate | cytosol | 4.2.3.5 | WP_071308980.1 | -
Anthranilate synthase | Chorismate + L-Glutamine => Anthranilate + L-Glutamate + H+ + Pyruvate | cytosol | 4.1.3.27 | WP_071308251.1 and WP_071308977.1 | -
Anthranilate phosphoribosyltransferase | Anthranilate + 5-Phospho-alpha-D-ribose 1-diphosphate => Diphosphate + N-(5-Phospho-D-ribosyl)anthranilate | cytosol | 2.4.2.18 | WP_071308976.1 | -
Phosphoribosylanthranilate isomerase (irreversible) | N-(5-Phospho-D-ribosyl)anthranilate => 1-(2-Carboxyphenylamino)-1-deoxy-D-ribulose 5-phosphate | cytosol | 5.3.1.24 | WP_071308974.1 | -
Indole-3-glycerol-phosphate synthase | 1-(2-Carboxyphenylamino)-1-deoxy-D-ribulose 5-phosphate + H+ => C'-(3-Indolyl)-glycerol 3-phosphate + CO2 + H2O | cytosol | 4.1.1.48 | WP_071308975.1 | -
Tryptophan synthase (indoleglycerol phosphate) | C'-(3-Indolyl)-glycerol 3-phosphate + L-Serine => Glyceraldehyde 3-phosphate + H2O + L-Tryptophan | cytosol | 4.2.1.20 | WP_071308972.1 and WP_071308973.1 | -
Phenylalanine transaminase | 2-Oxoglutarate + L-Phenylalanine <=> L-Glutamate + Phenylpyruvate | cytosol | 2.6.1.9 | WP_071307993.1 or WP_071308830.1 or WP_071308971.1 | -
Tyrosine transaminase | 2-Oxoglutarate + L-Tyrosine <=> 3-(4-Hydroxyphenyl)pyruvate + L-Glutamate | cytosol | 2.6.1.1, 2.6.1.5, 2.6.1.57 | WP_071307993.1 or WP_071308971.1 | -
Chorismate mutase | Chorismate => Prephenate | cytosol | 5.4.99.5 | WP_071308978.1 or WP_071310120.1 or WP_084034554.1 | -
Prephenate dehydrogenase | NAD+ + Prephenate => 3-(4-Hydroxyphenyl)pyruvate + CO2 + NADH | cytosol | 1.3.1.12 | WP_071308970.1 | -
Prephenate dehydratase | H+ + Prephenate => CO2 + H2O + Phenylpyruvate | cytosol | 4.2.1.91 | WP_071308554.1 | -
Tryptophan synthase (indole) | Indole + L-Serine => H2O + L-Tryptophan | cytosol | 4.2.1.20 | WP_071308973.1 or WP_071310929.1 | -

Genes: WP_071308976.1, WP_071308251.1, WP_071308977.1, WP_071308978.1, WP_071310120.1, WP_084034554.1, WP_071308980.1, WP_071308979.1, WP_071310503.1, WP_071308975.1, WP_071307993.1, WP_071308830.1, WP_071308971.1, WP_071308970.1, WP_071308554.1, WP_071308974.1, WP_071308969.1, WP_071308647.1, WP_071309451.1, WP_071308972.1, WP_071308973.1, WP_071310929.1

Subsystem: Tyrosine, Tryptophan, and Phenylalanine Metabolism